Oxidative Phosphorylation in Bathymodiolus platifrons methanotrophic gill symbiont HPD1508 B01 01
Subsystem of EMBL GEMs Bathymodiolus platifrons methanotrophic gill symbiont HPD1508 B01 01, a genome-scale metabolic model of Bathymodiolus platifrons methanotrophic gill symbiont HPD1508 B01 01. It holds 11 reactions and 24 genes.
The model file names no subsystems; reactions are grouped by the subsystem or pathway that their identifiers have in BiGG, VMH, KEGG or MetaCyc, so a group may be only a fragment of its pathway.

1. ATP synthase (four protons for one ATP) (periplasm) (ATPS4rpp), EC 3.6.3.14
   ADP [cytosol] + Phosphate [cytosol] + 4 H+ [periplasm] => ATP [cytosol] + 3 H+ [cytosol] + H2O [cytosol]
   Genes: WP_087869315.1 and WP_087869316.1 and WP_087869317.1 and WP_087869318.1 and WP_087869319.1 and WP_087869320.1 and WP_087869321.1 and WP_087869322.1

2. Nitrate reductase (Ubiquinol-8) (NO3R1)
   2 H+ [cytosol] + Nitrate [cytosol] + Ubiquinol-8 [cytosol] => H2O [cytosol] + Nitrite [cytosol] + Ubiquinone-8 [cytosol] + 2 H+ [extracellular space]
   Genes: WP_087868975.1 and WP_087868976.1 and WP_087868978.1 and WP_087868979.1

3. Nitrite Reductase (NADH) (NTRIR2x), EC 1.7.1.4
   5 H+ + 3 Nicotinamide adenine dinucleotide - reduced + Nitrite => 2 H2O + 3 Nicotinamide adenine dinucleotide + Ammonium  (cytosol)
   Genes: WP_087868719.1 and WP_087868720.1

4. Nitrate reductase (Ubiquinol-8) (periplasm) (NO3R1pp)
   2 H+ [cytosol] + Nitrate [cytosol] + Ubiquinol-8 [cytosol] => H2O [cytosol] + Nitrite [cytosol] + Ubiquinone-8 [cytosol] + 2 H+ [periplasm]
   Genes: WP_087868975.1 and WP_087868976.1 and WP_087868978.1 and WP_087868979.1

5. Thioredoxin reductase (NADPH) (TRDR), EC 1.8.1.9
   H+ + Nicotinamide adenine dinucleotide phosphate - reduced + Oxidized thioredoxin => Nicotinamide adenine dinucleotide phosphate + Reduced thioredoxin  (cytosol)
   Genes: WP_087869571.1 or (WP_087869571.1 and WP_087870539.1)

6. CYO1b
   0.5 O2 + 2 Ferrocytochrome c C42H53FeN8O6S2 => H2O + 2 Ferricytochrome c  (cytosol)
   Genes: WP_087869405.1 and WP_087869406.1 and WP_087869407.1 and WP_087869423.1

7. CYO1 KT (CYO1_KT)
   2 H+ [cytosol] + Ubiquinol-8 [cytosol] + 2 Ferricytochrome c [cytosol] => Ubiquinone-8 [cytosol] + 2 H+ [periplasm] + 2 Ferrocytochrome c C42H53FeN8O6S2 [cytosol]
   Genes: WP_087868590.1 and WP_087868591.1 and WP_087868592.1

8. NADH dehydrogenase (menaquinone-8 & 0 protons) (NADH10)
   H+ + Menaquinone 8 + Nicotinamide adenine dinucleotide - reduced => Menaquinol 8 + Nicotinamide adenine dinucleotide  (cytosol)
   Genes: WP_087869109.1

9. Nitrate reductase (Menaquinol-8) (NO3R2)
   2 H+ [cytosol] + Menaquinol 8 [cytosol] + Nitrate [cytosol] => H2O [cytosol] + Menaquinone 8 [cytosol] + Nitrite [cytosol] + 2 H+ [extracellular space]
   Genes: WP_087868975.1 and WP_087868976.1 and WP_087868978.1 and WP_087868979.1

10. NADPH Quinone Reductase (Menaquinone-8) (NADPHQR3)
   H+ + Menaquinone 8 + Nicotinamide adenine dinucleotide phosphate - reduced => Menaquinol 8 + Nicotinamide adenine dinucleotide phosphate  (cytosol)
   Genes: WP_087869109.1

11. Nitrate reductase (Menaquinol-8) (periplasm) (NO3R2pp)
   2 H+ [cytosol] + Menaquinol 8 [cytosol] + Nitrate [cytosol] => H2O [cytosol] + Menaquinone 8 [cytosol] + Nitrite [cytosol] + 2 H+ [periplasm]
   Genes: WP_087868975.1 and WP_087868976.1 and WP_087868978.1 and WP_087868979.1

Genes: WP_087869315.1, WP_087869316.1, WP_087869317.1, WP_087869318.1, WP_087869319.1, WP_087869320.1, WP_087869321.1, WP_087869322.1, WP_087869405.1, WP_087869406.1, WP_087869407.1, WP_087869423.1, WP_087868590.1, WP_087868591.1, WP_087868592.1, WP_087869109.1, WP_087868975.1, WP_087868976.1, WP_087868978.1, WP_087868979.1, WP_087868719.1, WP_087868720.1, WP_087869571.1, WP_087870539.1